Organism: Manihot esculenta
Source: MapMan bin assignment (MapMan store resource 540)

Genes assigned to this bin (2):
- LOC110602385 (mitochondrial dicarboxylate/tricarboxylate transporter DTC)
- LOC110612217 (mitochondrial dicarboxylate/tricarboxylate transporter DTC)

MapMan bin: Lipid metabolism > fatty acid metabolism > citrate shuttle > mitochondrial dicarboxylate transporter
Identifier: 5.1.1.1
Parent bin: Lipid metabolism > fatty acid metabolism > citrate shuttle
